Organism: Bifidobacterium bohemicum DSM 22767. Proteins placed by automatic annotation (unreviewed entries).

Sub-pathway: AMP from ADP
Step 1 of 1: adenylate kinase (EC 2.7.4.3). Genes: adk (BBOH_1622, A0A086ZEE1)
  AMP + ATP = 2 ADP [RHEA:12973]

Sub-pathway: AMP from adenine
Step 1 of 1: adenine phosphoribosyltransferase (EC 2.4.2.7). Genes: apt (BBOH_0030, A0A086ZJ61)
  AMP + diphosphate = 5-phospho-alpha-D-ribose 1-diphosphate + adenine [RHEA:16609]

Pathway: AMP biosynthesis via salvage pathway (purine metabolism) in Bifidobacterium bohemicum DSM 22767.
